L-tryptophan biosynthesis in Hymenobacter lutimineralis

Class: Amino-acid biosynthesis. Proteins placed by automatic annotation (unreviewed entries).

Sub-pathway: L-tryptophan from chorismate
Step 2 of 5: anthranilate phosphoribosyltransferase (EC 2.4.2.18). Genes: trpD (FY528_08350, A0A5D6V6J5)
  N-(5-phospho-beta-D-ribosyl)anthranilate + diphosphate = 5-phospho-alpha-D-ribose 1-diphosphate + anthranilate [RHEA:11768]
Step 3 of 5: phosphoribosylanthranilate isomerase (EC 5.3.1.24). Genes: trpF (FY528_10655, A0A5D6UZF5), trpF (FY528_08360, A0A5D6V329)
  N-(5-phospho-beta-D-ribosyl)anthranilate = 1-(2-carboxyphenylamino)-1-deoxy-D-ribulose 5-phosphate [RHEA:21540]
Step 4 of 5: indole-3-glycerol-phosphate synthase (EC 4.1.1.48). Genes: trpC (FY528_08355, A0A5D6V587)
  1-(2-carboxyphenylamino)-1-deoxy-D-ribulose 5-phosphate + H(+) = (1S,2R)-1-C-(indol-3-yl)glycerol 3-phosphate + CO2 + H2O [RHEA:23476]
Step 5 of 5: tryptophan synthase (EC 4.2.1.20). Genes: trpB (FY528_08370, A0A5D6V3W1), trpA (FY528_08375, A0A5D6V724)
  (1S,2R)-1-C-(indol-3-yl)glycerol 3-phosphate + L-serine = D-glyceraldehyde 3-phosphate + L-tryptophan + H2O [RHEA:10532]

Not placed at a step:
Other members. Genes: FY528_12825 (A0A5D6UX25)
